Carbohydrate-active enzymes of one genome, by CAZy family (locus or protein name [GenBank protein]).
Glycoside Hydrolases (GH) in 33 proteins; GlycosylTransferases (GT) in 38 proteins; Carbohydrate Esterases (CE) in 4 proteins; Carbohydrate-Binding Modules (CBM) in 7 proteins

GH1
  PS050_04530 (BglA) [WDB93719.1]
GH2
  PS050_17110 [WDB91913.1]
  PS050_03270 (EbgA) [WDB93489.1]
GH3
  PS050_13615 (NagZ) [WDB91285.1]
  PS050_08405 (BglX) [WDB94414.1]
GH4
  PS050_10690 (CelF) [WDB94810.1]
GH8
  PS050_00895 (BcsZ) [WDB94960.1]
GH13
  PS050_19795 (TreC) [WDB92379.1]
  PS050_09680 (AmyA) [WDB94634.1]
GH23
  PS050_13275 (EmtA) [WDB91225.1]
  PS050_19090 (SltY) [WDB92257.1]
  PS050_06505 (MltF) [WDB94071.1]
  PS050_04195 (MltC) [WDB94979.1]
GH23+CBM50+CBM50
  PS050_17905 (MltD) [WDB92049.1]
GH24
  PS050_08870 [WDB94502.1]
GH25
  PS050_08565 [WDB94444.1]
GH37
  PS050_13225 [WDB91215.1]
  PS050_00950 [WDB93063.1]
GH63
  PS050_03290 (YgjK) [WDB93493.1]
GH73
  PS050_13740 (FlgJ) [WDB91310.1]
GH77
  PS050_01585 (MalQ) [WDB93179.1]
GH102
  PS050_05120 (MltA) [WDB93825.1]
GH103
  PS050_05705 (MltB) [WDB93936.1]
GH186
  PS050_13885 (MdoG) [WDB95065.1]
  PS050_11330 (OpgD) [WDB94924.1]
GHnc
  PS050_00690 [WDB93016.1]
  PS050_20600 (EtgA) [WDB95115.1]
  PS050_05935 [WDB93973.1]
  PS050_04905 [WDB93786.1]
  PS050_13665 (YceG) [WDB91295.1]
GT2
  PS050_13880 (MdoH) [WDB91336.1]
  PS050_07750 (ArnC) [WDB94299.1]
  PS050_00885 (BcsA) [WDB93051.1]
  PS050_09155 [WDB94550.1]
  PS050_00470 (WaaH) [WDB92975.1]
GT2+GT25
  PS050_17595 [WDB91995.1]
GT4
  PS050_00390 (RfaG) [WDB92960.1]
  PS050_00430 [WDB92968.1]
  PS050_09170 [WDB94553.1]
  PS050_09165 (fragment) [WDB94552.1]
  PS050_00405 (WaaB) [WDB92963.1]
GT5
  PS050_01495 (GlgA) [WDB93162.1]
GT8
  PS050_00410 (WaaO) [WDB92964.1]
  PS050_00415 (RfaJ) [WDB92965.1]
GT9
  PS050_00440 (RfaC) [WDB92970.1]
  PS050_00385 (RfaQ) [WDB92959.1]
  PS050_00445 (RfaF) [WDB92971.1]
GT19
  PS050_18050 (LpxB) [WDB92069.1]
GT20
  PS050_09840 (OtsA) [WDB94660.1]
GT26
  PS050_22310 (RffM) [WDB92814.1]
GT28
  PS050_18555 (MurG) [WDB92158.1]
GT30
  PS050_00380 (WaaA) [WDB92958.1]
GT35
  PS050_01580 (MalP) [WDB93178.1]
  PS050_01500 (GlgP) [WDB93163.1]
GT44
  PS050_22830 [WDB95191.1]
  PS050_02490 [WDB93345.1]
GT51
  PS050_18230 (MrcB) [WDB92103.1]
  PS050_01725 (MrcA) [WDB93204.1]
  PS050_06330 (PbpC) [WDB94037.1]
  PS050_03580 (MtgA) [WDB93545.1]
GT56
  PS050_22320 (RffT) [WDB92816.1]
GT73
  PS050_00425 (WaaZ) [WDB92967.1]
GT83
  PS050_07735 (ArnT) [WDB94296.1]
GT119
  PS050_15975 (MrdB) [WDB91696.1]
  PS050_18560 (FtsW) [WDB92159.1]
GT120
  PS050_22315 (WzyE) [WDB92815.1]
GT121
  PS050_00435 (RfaL) [WDB92969.1]
CE8
  PS050_15280 [WDB91582.1]
CE9
  PS050_15740 (NagA) [WDB91660.1]
  PS050_03925 (NagA) [WDB93609.1]
CE11
  PS050_18525 (LpxC) [WDB92152.1]
CBM34+GH13
  PS050_16930 (MalZ) [WDB91879.1]
CBM48+GH13
  PS050_01480 (GlgB) [WDB93159.1]
  PS050_01485 (GlgX) [WDB93160.1]
CBM50
  PS050_10005 (MepM) [WDB94687.1]
  PS050_04715 (ActS) [WDB93754.1]
  PS050_05485 (NlpD) [WDB94989.1]

This is Escherichia albertii BIA_35.